Organism: Boechera stricta
Source: PlantRegMap
Method: promoter motif matches that lie in conserved elements or pass the FunTFBS conservation filter

Targets with a functional binding site (FunTFBS) (45):
Bostr.0124s0113, Bostr.0124s0146, Bostr.10089s0033, Bostr.10273s0204, Bostr.12659s0409, Bostr.13129s0176, Bostr.13129s0270, Bostr.13129s0283, Bostr.13158s0018, Bostr.13671s0425, Bostr.15654s0046, Bostr.19046s0103, Bostr.19424s0914, Bostr.19424s1162, Bostr.20903s0155, Bostr.22252s0233, Bostr.23794s0024, Bostr.23794s0855, Bostr.24513s0003, Bostr.25463s0400, Bostr.2618s0011, Bostr.26675s0079, Bostr.26833s0379, Bostr.26959s0036, Bostr.26959s0043,
Bostr.26959s0373, Bostr.27991s0030, Bostr.29246s0037, Bostr.2983s0155, Bostr.30275s0301, Bostr.3640s0016, Bostr.3640s0168, Bostr.5022s0082, Bostr.5325s0065, Bostr.7128s0315, Bostr.7128s0641, Bostr.7305s0034, Bostr.7365s0054, Bostr.7867s0564, Bostr.7867s0601, Bostr.7867s0939, Bostr.7867s1030, Bostr.7867s1553, Bostr.9017s0006, Bostr.9345s0001

Targets with a motif in a conserved element (155):
Bostr.0124s0016, Bostr.0556s0101, Bostr.0556s0138, Bostr.0556s0139, Bostr.0556s0260, Bostr.0556s0261, Bostr.0556s0375, Bostr.0556s0398, Bostr.0556s0399, Bostr.0568s0014, Bostr.0568s0039, Bostr.0568s0040, Bostr.0568s0226, Bostr.0568s0260, Bostr.0568s0262, Bostr.0568s0263, Bostr.0568s0451, Bostr.0568s0555, Bostr.0597s0098, Bostr.0597s0099, Bostr.0597s0117, Bostr.10040s0028, Bostr.10064s0035, Bostr.10064s0046, Bostr.10064s0047,
Bostr.10199s0003, Bostr.10273s0133, Bostr.10273s0360, Bostr.1040s0047, Bostr.11793s0066, Bostr.12659s0060, Bostr.12659s0275, Bostr.12659s0295, Bostr.12659s0328, Bostr.13129s0241, Bostr.13129s0286, Bostr.13129s0332, Bostr.13129s0446, Bostr.13129s0448, Bostr.13158s0118, Bostr.13158s0314, Bostr.13158s0344, Bostr.15654s0005, Bostr.15697s0244, Bostr.15697s0375, Bostr.15697s0451, Bostr.15774s0211, Bostr.18351s0185, Bostr.18351s0252, Bostr.18473s0373,
Bostr.19424s0109, Bostr.19424s0134, Bostr.19424s0255, Bostr.19424s0303, Bostr.19424s0454, Bostr.19424s0678, Bostr.19424s0697, Bostr.19424s0705, Bostr.19424s0788, Bostr.19424s0888, Bostr.19424s0925, Bostr.19424s0994, Bostr.20055s0043, Bostr.20129s0051, Bostr.20129s0068, Bostr.20129s0130, Bostr.20129s0308, Bostr.2021s0002, Bostr.20505s0162, Bostr.2199s0027, Bostr.22252s0080, Bostr.22252s0164, Bostr.23794s0113, Bostr.23794s0157, Bostr.23794s0184,
Bostr.23794s0237, Bostr.23794s0352, Bostr.23794s0483, Bostr.23794s0588, Bostr.23794s0619, Bostr.23794s0734, Bostr.23794s0743, Bostr.23794s0784, Bostr.2444s0002, Bostr.24513s0083, Bostr.25219s0104, Bostr.25219s0125, Bostr.25219s0209, Bostr.25219s0509, Bostr.25219s0510, Bostr.25542s0017, Bostr.2570s0028, Bostr.25993s0296, Bostr.25993s0365, Bostr.25993s0419, Bostr.25993s0458, Bostr.25993s0528, Bostr.25993s0530, Bostr.25993s0547, Bostr.26527s0025,
Bostr.26675s0195, Bostr.26675s0362, Bostr.26833s0043, Bostr.26833s0048, Bostr.26833s0465, Bostr.26833s0526, Bostr.26833s0533, Bostr.26833s0675, Bostr.26959s0006, Bostr.26959s0107, Bostr.27895s0168, Bostr.28625s0215, Bostr.28625s0220, Bostr.2902s0022, Bostr.2902s0118, Bostr.2902s0148, Bostr.2902s0333, Bostr.29246s0038, Bostr.29827s0172, Bostr.30057s0083, Bostr.30275s0023, Bostr.30275s0144, Bostr.30275s0200, Bostr.30275s0416, Bostr.30275s0440,
Bostr.3148s0061, Bostr.3359s0044, Bostr.3640s0003, Bostr.3640s0004, Bostr.3751s0003, Bostr.5325s0042, Bostr.5325s0059, Bostr.7128s0425, Bostr.7128s0451, Bostr.7867s0202, Bostr.7867s0221, Bostr.7867s0222, Bostr.7867s0290, Bostr.7867s0299, Bostr.7867s0467, Bostr.7867s0555, Bostr.7867s0580, Bostr.7867s0919, Bostr.7867s0959, Bostr.7867s1066, Bostr.7867s1081, Bostr.7867s1157, Bostr.7867s1237, Bostr.7867s1299, Bostr.7867s1357,
Bostr.7867s1362, Bostr.7867s1406, Bostr.7867s1466, Bostr.7903s0063, Bostr.8819s0133

Regulon: Bostr.7867s0359 targets
